A KEGG organism pathway
Organism: Chondromyces crocatus (Prokaryotes > Bacteria > Myxococcota > Chondromyces)
The steps and any description are KEGG's general ones. This genome's genes are matched to them by orthology.

## Reactions
* UDP-alpha-D-galactose <=> UDP-glucose. UDP-glucose <=> UDP-alpha-D-galactose (R00291, EC 5.1.3.2). Catalysed by UDP-glucose 4-epimerase: CMC5_052220, CMC5_068840, CMC5_053140, CMC5_051960, galE (CMC5_042410), galE (CMC5_049960), CMC5_047410.
* D-Tagatose 6-phosphate <=> D-Tagatose 1,6-bisphosphate. D-Tagatose 6-phosphate + ATP <=> D-Tagatose 1,6-bisphosphate + ADP (R03236, EC 2.7.1.11). Catalysed by ATP-dependent phosphofructokinase / diphosphate-dependent phosphofructokinase: pfkA (CMC5_073720), pfkA (CMC5_016140).
* alpha-D-Glucose <=> alpha-D-Glucose 6-phosphate. ATP + alpha-D-Glucose <=> ADP + alpha-D-Glucose 6-phosphate (R01786, EC 2.7.1.2). Catalysed by glucokinase: CMC5_043990.
* Galactan => D-Galactose. Galactan + H2O <=> D-Galactose + Galactan (R01105, EC 3.2.1.23). Catalysed by beta-galactosidase: CMC5_009250.
* Sucrose => D-Glucose + D-Fructose. Sucrose + H2O <=> D-Fructose + D-Glucose (R00801, EC 3.2.1.20). Catalysed by alpha-glucosidase: malS (CMC5_049110).
* D-Glucose 1-phosphate <=> UDP-glucose. UTP + D-Glucose 1-phosphate <=> Diphosphate + UDP-glucose (R00289, EC 2.7.7.9). Catalysed by UTP--glucose-1-phosphate uridylyltransferase: CMC5_006010.
* D-Glucose 1-phosphate <=> alpha-D-Glucose 6-phosphate (R00959, EC 5.4.2.2). Catalysed by phosphoglucomutase: pgm (CMC5_063140); phosphomannomutase / phosphoglucomutase: cpsG (CMC5_008980).

This pathway is Galactose metabolism - Chondromyces crocatus.
KEGG pathway ccro00052
Class: Metabolism > Carbohydrate metabolism
